A KEGG organism pathway
Organism: Leptosomus discolor (cuckoo roller) (Eukaryotes > Animals > Birds > other Telluraves)
Genes are placed on KEGG's reference pathway by orthology. The organism may not use every step.

[Reaction sequence 1 (genes listed for only part of it)]
1) trans,trans-Farnesyl diphosphate => Presqualene diphosphate. 2 trans,trans-Farnesyl diphosphate <=> Diphosphate + Presqualene diphosphate (R00702, EC 2.5.1.21). Catalysed by farnesyl-diphosphate farnesyltransferase: FDFT1 (104352392).
2) Presqualene diphosphate => Squalene. Presqualene diphosphate + NADPH + H+ <=> Diphosphate + Squalene + NADP+ (R02872, EC 2.5.1.21). Catalysed by farnesyl-diphosphate farnesyltransferase: FDFT1.
3) Squalene => (S)-2,3-Epoxysqualene. Squalene + Oxygen + [Reduced NADPH---hemoprotein reductase] <=> (S)-2,3-Epoxysqualene + [Oxidized NADPH---hemoprotein reductase] + H2O (R02874, EC 1.14.14.17). Catalysed by squalene monooxygenase: SQLE (104340528).
4) (S)-2,3-Epoxysqualene <=> Lanosterol (R03199, EC 5.4.99.7). Catalysed by lanosterol synthase: LSS (104351049).
5) Lanosterol => 4,4-Dimethyl-5alpha-cholesta-8,14,24-trien-3beta-ol. Lanosterol + 3 [Reduced NADPH---hemoprotein reductase] + 3 Oxygen <=> 4,4-Dimethyl-5alpha-cholesta-8,14,24-trien-3beta-ol + Formate + 3 [Oxidized NADPH---hemoprotein reductase] + 4 H2O (R05640, EC 1.14.14.154). Catalysed by sterol 14alpha-demethylase: CYP51A1 (104348974).
6) 4,4-Dimethyl-5alpha-cholesta-8,14,24-trien-3beta-ol => 14-Demethyllanosterol. 14-Demethyllanosterol + NADP+ <=> 4,4-Dimethyl-5alpha-cholesta-8,14,24-trien-3beta-ol + NADPH + H+ (R05639, EC 1.3.1.70). Catalysed by Delta14-sterol reductase (lamin-B receptor): LBR (104349836).
7) 14-Demethyllanosterol => 4alpha-Methylzymosterol-4-carboxylate. 14-Demethyllanosterol + 6 Ferrocytochrome b5 + 3 Oxygen + 6 H+ <=> 4alpha-Methylzymosterol-4-carboxylate + 6 Ferricytochrome b5 + 4 H2O (R07509, EC 1.14.18.9). Catalysed by methylsterol monooxygenase: MSMO1 (104341449).
8) 4alpha-Methylzymosterol-4-carboxylate => 3-Keto-4-methylzymosterol. 4alpha-Methylzymosterol-4-carboxylate + NADP+ <=> 3-Keto-4-methylzymosterol + NADPH + H+ + CO2 (R07494, EC 1.1.1.170). Catalysed by sterol-4alpha-carboxylate 3-dehydrogenase (decarboxylating): NSDHL (104344091).
9) 3-Keto-4-methylzymosterol => 4alpha-Methylzymosterol. 3-Keto-4-methylzymosterol + NADPH + H+ <=> 4alpha-Methylzymosterol + NADP+ (R07495, EC 1.1.1.270). Catalysed by 17beta-estradiol 17-dehydrogenase / 3beta-hydroxysteroid 3-dehydrogenase: HSD17B7 (104340165).
10) 4alpha-Methylzymosterol => 4alpha-Carboxy-5alpha-cholesta-8,24-dien-3beta-ol. 4alpha-Methylzymosterol + 6 Ferrocytochrome b5 + 3 Oxygen + 6 H+ <=> 4alpha-Carboxy-5alpha-cholesta-8,24-dien-3beta-ol + 6 Ferricytochrome b5 + 4 H2O (R12403, EC 1.14.18.9). Catalysed by methylsterol monooxygenase: MSMO1.
11) 4alpha-Carboxy-5alpha-cholesta-8,24-dien-3beta-ol => Zymosterone. 4alpha-Carboxy-5alpha-cholesta-8,24-dien-3beta-ol + NADP+ <=> Zymosterone + NADPH + H+ + CO2 (R12404, EC 1.1.1.170). Catalysed by sterol-4alpha-carboxylate 3-dehydrogenase (decarboxylating): NSDHL.
12) Zymosterone => Zymosterol. Zymosterone + NADPH + H+ <=> Zymosterol + NADP+ (R12405, EC 1.1.1.270). Catalysed by 17beta-estradiol 17-dehydrogenase / 3beta-hydroxysteroid 3-dehydrogenase: HSD17B7.
13) Zymosterol <=> 5alpha-Cholest-8-en-3beta-ol. Zymosterol + NADPH + H+ <=> 5alpha-Cholest-8-en-3beta-ol + NADP+ (R07498, EC 1.3.1.72). Catalysed by Delta24-sterol reductase: DHCR24 (104340848).
14) 5alpha-Cholest-8-en-3beta-ol => Lathosterol. Reaction R03353. No gene is listed for this step.
15) Lathosterol => 7-Dehydrocholesterol. Reaction R07215. No gene is listed for this step.
16) 7-Dehydrocholesterol => Cholesterol. Cholesterol + NAD+ <=> 7-Dehydrocholesterol + NADH + H+ (R01451, EC 1.3.1.21). Catalysed by 7-dehydrocholesterol reductase: DHCR7 (104339711). Alternatively: Cholesterol + NADP+ <=> 7-Dehydrocholesterol + NADPH + H+ (R01456, EC 1.3.1.21). Catalysed by 7-dehydrocholesterol reductase: DHCR7.

[Further reactions]
  Obtusifoliol => 4alpha-Methyl-5alpha-ergosta-8,14,24(28)-trien-3beta-ol. Obtusifoliol + 3 [Reduced NADPH---hemoprotein reductase] + 3 Oxygen <=> 4alpha-Methyl-5alpha-ergosta-8,14,24(28)-trien-3beta-ol + Formate + 3 [Oxidized NADPH---hemoprotein reductase] + 4 H2O (R05731, EC 1.14.14.154). Catalysed by sterol 14alpha-demethylase: CYP51A1.
  5-Dehydroavenasterol <=> Isofucosterol (R07487, EC 1.3.1.21). Catalysed by 7-dehydrocholesterol reductase: DHCR7.
  Isofucosterol => beta-Sitosterol. Isofucosterol + NADPH + H+ <=> beta-Sitosterol + NADP+ (R07488, EC 1.3.1.-). Catalysed by Delta24-sterol reductase: DHCR24.
  5-Dehydroepisterol <=> 24-Methylenecholesterol (R07492, EC 1.3.1.21). Catalysed by 7-dehydrocholesterol reductase: DHCR7.
  24-Methylenecholesterol => Campesterol. 24-Methylenecholesterol + NADPH + H+ <=> Campesterol + NADP+ (R07493, EC 1.3.1.-). Catalysed by Delta24-sterol reductase: DHCR24.
  Vitamin D3 => Calcidiol. Calcidiol + [Oxidized NADPH---hemoprotein reductase] + H2O <=> Vitamin D3 + [Reduced NADPH---hemoprotein reductase] + Oxygen (R03611, EC 1.14.14.24). Catalysed by vitamin D 25-hydroxylase: CYP2R1 (104342735).
  24-Methylenecholesterol => 24-epi-Campesterol. 24-Methylenecholesterol + NADPH + H+ <=> 24-epi-Campesterol + NADP+ (R11096, EC 1.3.1.-). Catalysed by Delta24-sterol reductase: DHCR24.
  Lanosterol <=> 24,25-Dihydrolanosterol. Lanosterol + NADPH + H+ <=> 24,25-Dihydrolanosterol + NADP+ (R03689, EC 1.3.1.72). Catalysed by Delta24-sterol reductase: DHCR24.
  Lanosterol => 4,4-Dimethyl-5alpha-cholesta-8,14,24-trien-3beta-ol. Lanosterol + 6 Reduced ferredoxin + 6 H+ + 3 Oxygen <=> 4,4-Dimethyl-5alpha-cholesta-8,14,24-trien-3beta-ol + Formate + 6 Oxidized ferredoxin + 4 H2O (R12323, EC 1.14.15.36). Catalysed by sterol 14alpha-demethylase: CYP51A1.
  14-Demethyllanosterol <=> 4,4-Dimethyl-5alpha-cholesta-8-en-3beta-ol. 14-Demethyllanosterol + NADPH + H+ <=> 4,4-Dimethyl-5alpha-cholesta-8-en-3beta-ol + NADP+ (R07499, EC 1.3.1.72). Catalysed by Delta24-sterol reductase: DHCR24.
  7-Dehydrodesmosterol <=> 7-Dehydrocholesterol. 7-Dehydrodesmosterol + NADPH + H+ <=> 7-Dehydrocholesterol + NADP+ (R07507, EC 1.3.1.72). Catalysed by Delta24-sterol reductase: DHCR24.
  Lathosterol <=> 5alpha-Cholesta-7,24-dien-3beta-ol. Lathosterol + NADP+ <=> 5alpha-Cholesta-7,24-dien-3beta-ol + NADPH + H+ (R05703, EC 1.3.1.72). Catalysed by Delta24-sterol reductase: DHCR24.
  Cholesterol <=> Desmosterol. Cholesterol + NADP+ <=> Desmosterol + H+ + NADPH (R01457, EC 1.3.1.72). Catalysed by Delta24-sterol reductase: DHCR24.
  Cholesterol <=> Cholesterol ester. Acyl-CoA + Cholesterol <=> CoA + Cholesterol ester (R01461, EC 2.3.1.26). Catalysed by sterol O-acyltransferase: SOAT1 (104340696).
  Cholesterol ester => Cholesterol. Cholesterol ester + H2O <=> Cholesterol + Fatty acid (R01462, EC 3.1.1.13). Catalysed by lysosomal acid lipase/cholesteryl ester hydrolase: 104341146, 104354600; bile salt-stimulated lipase: CEL (104340163).
  Calcidiol => Secalciferol. Calcidiol + 2 Reduced adrenal ferredoxin + 2 H+ + Oxygen <=> Secalciferol + 2 Oxidized adrenal ferredoxin + H2O (R09516, EC 1.14.15.16). Catalysed by vitamin D3 24-hydroxylase: CYP24A1 (104340282).
  Calcitriol => Calcitetrol. Calcitriol + 2 Reduced adrenal ferredoxin + 2 H+ + Oxygen <=> Calcitetrol + 2 Oxidized adrenal ferredoxin + H2O (R09515, EC 1.14.15.16). Catalysed by vitamin D3 24-hydroxylase: CYP24A1.

The pathway described above: Steroid biosynthesis - Leptosomus discolor (cuckoo roller)
KEGG pathway ldi00100
Class: Metabolism > Lipid metabolism
